Pathway: Ubiquinone and other terpenoid-quinone biosynthesis - Brevundimonas subvibrioides
KEGG pathway bsb00130
Organism: Brevundimonas subvibrioides (Prokaryotes > Bacteria > Alphaproteobacteria > Brevundimonas)
The steps and any description are KEGG's general ones. This genome's genes are matched to them by orthology.
Class: Metabolism > Metabolism of cofactors and vitamins

Ubiquinone biosynthesis, prokaryotes, chorismate (+ polyprenyl-PP) => ubiquinol (module M00117, partly present):
(1) Chorismate <=> 4-Hydroxybenzoate. Reaction R01302. No gene is listed for this step.
(2) 4-Hydroxybenzoate + all-trans-Polyprenyl diphosphate => 4-Hydroxy-3-polyprenylbenzoate. all-trans-Polyprenyl diphosphate + 4-Hydroxybenzoate <=> 4-Hydroxy-3-polyprenylbenzoate + Diphosphate (R05000, EC 2.5.1.39). Catalysed by 4-hydroxybenzoate polyprenyltransferase: Bresu_0913.
(3) 4-Hydroxy-3-polyprenylbenzoate => 2-Polyprenylphenol. 2-Polyprenylphenol + CO2 <=> 4-Hydroxy-3-polyprenylbenzoate (R04985, EC 4.1.1.98). Catalysed by 4-hydroxy-3-polyprenylbenzoate decarboxylase: Bresu_1864; flavin prenyltransferase: Bresu_1327.
(4) 2-Polyprenylphenol => 2-Polyprenyl-6-hydroxyphenol. Reaction R08768. No gene is listed for this step.
(5) 2-Polyprenyl-6-hydroxyphenol => 2-Polyprenyl-6-methoxyphenol. 2-Polyprenyl-6-hydroxyphenol + S-Adenosyl-L-methionine <=> 2-Polyprenyl-6-methoxyphenol + S-Adenosyl-L-homocysteine (R08769, EC 2.1.1.222). Catalysed by 2-polyprenyl-6-hydroxyphenyl methylase / 3-demethylubiquinone-9 3-methyltransferase: Bresu_0311.
(6) 2-Polyprenyl-6-methoxyphenol => 2-Methoxy-6-all-trans-polyprenyl-1,4-benzoquinol. 2-Polyprenyl-6-methoxyphenol + Oxygen <=> 2-Methoxy-6-all-trans-polyprenyl-1,4-benzoquinol + H2O (R12658, EC 1.14.13.-). Catalysed by 2-octaprenyl-6-methoxyphenol hydroxylase: Bresu_0382.
(7) 2-Methoxy-6-all-trans-polyprenyl-1,4-benzoquinol => 5-Methoxy-2-methyl-3-(all-trans-polyprenyl)benzene-1,4-diol. S-Adenosyl-L-methionine + 2-Methoxy-6-all-trans-polyprenyl-1,4-benzoquinol <=> S-Adenosyl-L-homocysteine + 5-Methoxy-2-methyl-3-(all-trans-polyprenyl)benzene-1,4-diol (R09737, EC 2.1.1.201). Catalysed by demethylmenaquinone methyltransferase / 2-methoxy-6-polyprenyl-1,4-benzoquinol methylase: Bresu_0045.
(8) 5-Methoxy-2-methyl-3-(all-trans-polyprenyl)benzene-1,4-diol => 3-Demethylubiquinol. 5-Methoxy-2-methyl-3-(all-trans-polyprenyl)benzene-1,4-diol + Reduced acceptor + Oxygen <=> 3-Demethylubiquinol + Acceptor + H2O (R12067, EC 1.14.99.60). Catalysed by 3-demethoxyubiquinol 3-hydroxylase: Bresu_0701.
(9) 3-Demethylubiquinol => Ubiquinol. S-Adenosyl-L-methionine + 3-Demethylubiquinol <=> S-Adenosyl-L-homocysteine + Ubiquinol (R12657, EC 2.1.1.64). Catalysed by 2-polyprenyl-6-hydroxyphenyl methylase / 3-demethylubiquinone-9 3-methyltransferase: Bresu_0311.

Further reactions:
  Demethylmenaquinol => Menaquinol. Demethylmenaquinol + S-Adenosyl-L-methionine <=> Menaquinol + S-Adenosyl-L-homocysteine (R09736, EC 2.1.1.163). Catalysed by demethylmenaquinone methyltransferase / 2-methoxy-6-polyprenyl-1,4-benzoquinol methylase: Bresu_0045.
  Phylloquinone => Phylloquinol. Phylloquinone + NADH + H+ <=> Phylloquinol + NAD+ (R03816, EC 1.6.5.2). Catalysed by NAD(P)H dehydrogenase (quinone): Bresu_2366.
  Links 2-Polyprenyl-3-methyl-6-methoxy-1,4-benzoquinone and 2-Polyprenyl-3-methyl-5-hydroxy-6-methoxy-1,4-benzoquinone. 2-Polyprenyl-3-methyl-6-methoxy-1,4-benzoquinone + Reduced acceptor + Oxygen <=> 2-Polyprenyl-3-methyl-5-hydroxy-6-methoxy-1,4-benzoquinone + Acceptor + H2O (R08775, EC 1.14.13.-). Catalysed by 3-demethoxyubiquinol 3-hydroxylase: Bresu_0701.
  Menaquinone => Menaquinol. Menaquinone + H+ + NADH <=> Menaquinol + NAD+ (R02964, EC 1.6.5.2). Catalysed by NAD(P)H dehydrogenase (quinone): Bresu_2366.
  3-(4-Hydroxyphenyl)pyruvate => Homogentisate. 3-(4-Hydroxyphenyl)pyruvate + Oxygen <=> Homogentisate + CO2 (R02521, EC 1.13.11.27). Catalysed by 4-hydroxyphenylpyruvate dioxygenase: Bresu_0704.
  2-Polyprenyl-6-methoxyphenol + Oxygen <=> 2-Polyprenyl-6-methoxy-1,4-benzoquinone + H2O (R08773, EC 1.14.13.-). Catalysed by 2-octaprenyl-6-methoxyphenol hydroxylase: Bresu_0382.
  2-Polyprenyl-6-methoxy-1,4-benzoquinone + S-Adenosyl-L-methionine <=> 2-Polyprenyl-3-methyl-6-methoxy-1,4-benzoquinone + S-Adenosyl-L-homocysteine (R08774). Catalysed by demethylmenaquinone methyltransferase / 2-methoxy-6-polyprenyl-1,4-benzoquinol methylase: Bresu_0045.
